L-lysine degradation via saccharopine pathway in Mesorhizobium hungaricum

Class: Amino-acid degradation. Proteins placed by automatic annotation (unreviewed entries).

Sub-pathway: glutaryl-CoA from L-lysine
Step 6 of 6: dihydrolipoyllysine-residue succinyltransferase (EC 2.3.1.61). Genes: QV13_27090 (A0A1C2DEJ4)
  N(6)-[(R)-dihydrolipoyl]-L-lysyl-[protein] + succinyl-CoA = N(6)-[(R)-S(8)-succinyldihydrolipoyl]-L-lysyl-[protein] + CoA [RHEA:15213]
